CDP-diacylglycerol biosynthesis in Paranoxybacillus vitaminiphilus

Class: Phospholipid metabolism. Proteins placed by automatic annotation (unreviewed entries).

Sub-pathway: CDP-diacylglycerol from sn-glycerol 3-phosphate
Step 3 of 3: phosphatidate cytidylyltransferase (EC 2.7.7.41). Genes: B0I26_101364 (A0A327YR25)
  a 1,2-diacyl-sn-glycero-3-phosphate + CTP + H(+) = a CDP-1,2-diacyl-sn-glycerol + diphosphate [RHEA:16229]
